UDP-alpha-D-xylose biosynthesis in Psychroflexus aurantiacus

Class: Nucleotide-sugar biosynthesis. Proteins placed by automatic annotation (unreviewed entries).

Other members. Genes: G3567_10175 (A0A6B3R387)
